Organism: Mycobacterium nebraskense. Proteins placed by automatic annotation (unreviewed entries).

Member. Genes: AWC17_13115 (A0A1X1Z209)
  C-terminal L-cysteinyl-[HypE protein] + carbamoyl phosphate + ATP + H2O = C-terminal S-carboxamide-L-cysteinyl-[HypE protein] + AMP + phosphate + diphosphate + H(+) [RHEA:55636]

Pathway: [NiFe] hydrogenase maturation (protein modification) in Mycobacterium nebraskense.
